Carbohydrate-active enzymes of one genome, by CAZy family (locus or protein name [GenBank protein]).
Glycoside Hydrolases (GH) in 75 proteins; GlycosylTransferases (GT) in 43 proteins; Polysaccharide Lyases (PL) in 4 proteins; Carbohydrate Esterases (CE) in 6 proteins; Carbohydrate-Binding Modules (CBM) in 12 proteins

GH1 (9): M1D79_00195 [XZV67861.1]; M1D79_03910 [XZV68505.1]; M1D79_13755 [XZV69751.1]; M1D79_11640 [XZV66226.1]; M1D79_04945 [XZV68679.1]; M1D79_03065 [XZV68355.1]; M1D79_19725 [XZV67603.1]; M1D79_04775 (fragment) [XZV68648.1]; M1D79_06650 [XZV68965.1]
GH3 (2): M1D79_07360 (BglX) [XZV69088.1]; M1D79_12480 (NagZ) [XZV66371.1]
GH4 (6): M1D79_13900 (fragment) [XZV66619.1]; M1D79_14145 [XZV66666.1]; M1D79_00065 [XZV67835.1]; M1D79_13895 (fragment) [XZV66618.1]; M1D79_06100 [XZV68876.1]; M1D79_12080 [XZV66302.1]
GH5 (1): M1D79_13575 [XZV66560.1]
GH8 (1): M1D79_19845 [XZV67626.1]
GH13 (5): M1D79_08465 (AmyA) [XZV69276.1]; M1D79_18695 (TreY) [XZV67429.1]; M1D79_20055 [XZV67661.1]; M1D79_13730 [XZV66588.1]; M1D79_02955 [XZV68336.1]
GH15 (1): M1D79_11510 [XZV66204.1]
GH18 (1): M1D79_12210 [XZV66324.1]
GH19 (1): M1D79_08950 [XZV69355.1]
GH23 (4): M1D79_09525 (EmtA) [XZV69455.1]; M1D79_03685 (MltC) [XZV69649.1]; M1D79_05940 (MltF) [XZV68847.1]; M1D79_17755 (SltY) [XZV67273.1]
GH24 (1): M1D79_03200 [XZV68380.1]
GH28 (1): M1D79_08285 [XZV69246.1]
GH31 (3): M1D79_13665 [XZV66576.1]; M1D79_12270 [XZV66333.1]; M1D79_20665 [XZV67769.1]
GH32 (1): M1D79_10910 [XZV66102.1]
GH36 (1): M1D79_20495 [XZV67736.1]
GH37 (2): M1D79_09545 [XZV69458.1]; M1D79_00865 [XZV67972.1]
GH38 (5): M1D79_03755 [XZV68477.1]; M1D79_17565 [XZV67237.1]; M1D79_15500 [XZV66889.1]; M1D79_14270 (MngB) [XZV66681.1]; M1D79_20475 [XZV67732.1]
GH43 (1): M1D79_17125 [XZV67159.1]
GH43+CBM91 (1): M1D79_06215 [XZV68893.1]
GH65 (1): M1D79_13695 [XZV66582.1]
GH73 (2): M1D79_12620 (FlgJ) [XZV66393.1]; M1D79_20050 [XZV67660.1]
GH77 (1): M1D79_01390 (MalQ) [XZV68062.1]
GH88 (3): M1D79_03485 [XZV68428.1]; M1D79_10495 (fragment) [XZV69620.1]; M1D79_10490 (fragment) [XZV69619.1]
GH91 (1): M1D79_10890 [XZV66099.1]
GH103 (1): M1D79_05025 (MltB) [XZV68695.1]
GH104 (1): M1D79_05430 [XZV68761.1]
GH105 (1): M1D79_08790 [XZV69328.1]
GH127 (1): M1D79_00580 [XZV67926.1]
GH130 (1): M1D79_02960 [XZV68337.1]
GH154 (2): M1D79_03475 [XZV68427.1]; M1D79_10505 [XZV69622.1]
GH172 (2): M1D79_05675 [XZV68806.1]; M1D79_16030 [XZV66979.1]
GH186 (1): M1D79_10515 [XZV69624.1]
GHnc (1): M1D79_00095 [XZV67841.1]
GT1 (1): M1D79_18195 [XZV67345.1]
GT2 (13): M1D79_07655 (WcaA) [XZV69141.1]; M1D79_19815 (BcsA) [XZV67620.1]; M1D79_07805 [XZV69166.1]; M1D79_12770 (MdoH) [XZV66421.1]; M1D79_00470 [XZV67906.1]; M1D79_07810 [XZV69167.1]; M1D79_09615 (PgaC) (fragment) [XZV69472.1]; M1D79_19865 (BcsA) [XZV67630.1]; M1D79_00395 [XZV67892.1]; M1D79_00420 [XZV67897.1]; M1D79_07675 (WcaE) [XZV69145.1]; M1D79_06225 (PgaC) [XZV69673.1]; M1D79_16325 [XZV67026.1]
GT2+GT2 (1): M1D79_08495 [XZV69281.1]
GT2+GT25 (1): M1D79_14545 [XZV66730.1]
GT4 (5): M1D79_07775 [XZV69160.1]; M1D79_00435 [XZV67899.1]; M1D79_04780 (fragment) [XZV69661.1]; M1D79_07730 (WcaL) [XZV69155.1]; M1D79_07800 [XZV69165.1]
GT5 (1): M1D79_01350 (GlgA) [XZV68057.1]
GT9 (3): M1D79_00440 (RfaQ) [XZV67900.1]; M1D79_00450 (RfaF) [XZV67902.1]; M1D79_00445 (RfaC) [XZV67901.1]
GT19 (1): M1D79_16795 (LpxB) [XZV67102.1]
GT20 (1): M1D79_08680 (OtsA) [XZV69311.1]
GT26 (1): M1D79_00675 (RffM) [XZV67943.1]
GT28 (1): M1D79_17225 (MurG) [XZV67179.1]
GT30 (1): M1D79_00400 (WaaA) [XZV67893.1]
GT32 (1): M1D79_03460 [XZV68424.1]
GT35 (1): M1D79_01355 (GlgP) [XZV68058.1]
GT51 (4): M1D79_01485 (MrcA) [XZV68080.1]; M1D79_16970 (MrcB) [XZV67134.1]; M1D79_02395 (MtgA) [XZV69640.1]; M1D79_14305 [XZV66687.1]
GT56 (1): M1D79_00665 [XZV67941.1]
GT119 (2): M1D79_17230 (FtsW) [XZV67180.1]; M1D79_14860 (MrdB) [XZV66778.1]
GT120 (1): M1D79_00670 (WzyE) [XZV67942.1]
GT122 (1): M1D79_07795 [XZV69164.1]
GTnc (1): M1D79_07665 (WcaC) [XZV69143.1]
PL2 (1): M1D79_18070 [XZV69781.1]
PL5 (1): M1D79_10835 [XZV66090.1]
PL22 (2): M1D79_04215 [XZV68552.1]; M1D79_02790 [XZV69643.1]
CE4+GH153 (2): M1D79_09610 (PgaB) [XZV69471.1]; M1D79_06230 (PgaB) [XZV69674.1]
CE8 (2): M1D79_10640 [XZV66056.1]; M1D79_14070 [XZV66653.1]
CE9 (1): M1D79_14700 (NagA) [XZV66755.1]
CE11 (1): M1D79_17195 (LpxC) [XZV67173.1]
CBM5+GH18 (3): M1D79_03350 [XZV68406.1]; M1D79_01755 [XZV68131.1]; M1D79_01765 [XZV68133.1]
CBM48+GH13 (3): M1D79_18690 (TreZ) [XZV67428.1]; M1D79_18700 (GlgX) [XZV67430.1]; M1D79_01335 (GlgB) [XZV68055.1]
CBM50 (4): M1D79_02995 (LysM) [XZV68342.1]; M1D79_03975 (ActS) [XZV68515.1]; M1D79_09160 (MepM) [XZV69391.1]; M1D79_04735 (NlpD) [XZV68641.1]
CBM67+GH78 (1): M1D79_15295 [XZV66850.1]

The entry described above is Enterobacter sp. SA24.